# RNA processing > RNA modification > mRNA methylation > adenosine N6-methylation

Organism: Zoysia japonica ssp. nagirizaki
Source: MapMan bin assignment (PLAZA 5.0)

RNA processing > RNA modification > mRNA methylation > adenosine N6-methylation > adenosine N6-methyltransferase complex (4):
Zjn_sc02329.1.g00010.1.am.mkhc Zjn_sc00046.1.g00990.1.sm.mkhc Zjn_sc00085.1.g00530.1.sm.mkhc Zjn_sc00108.1.g00930.1.sm.mkhc

RNA processing > RNA modification > mRNA methylation > adenosine N6-methylation > E3 ubiquitin ligase (HAKAI) (2):
- Zjn_sc00086.1.g00560.1.am.mk
- Zjn_sc01005.1.g00010.1.sm.mkhc

Identifier: 16.5.8.1
Parent bin: RNA processing > RNA modification > mRNA methylation
Child terms with annotated genes: RNA processing > RNA modification > mRNA methylation > adenosine N6-methylation > adenosine N6-methyltransferase complex (4); RNA processing > RNA modification > mRNA methylation > adenosine N6-methylation > E3 ubiquitin ligase (HAKAI) (2)
